Myo-inositol biosynthesis in Sporothrix brasiliensis 5110

Class: Polyol metabolism. Proteins placed by automatic annotation (unreviewed entries).

Sub-pathway: myo-inositol from D-glucose 6-phosphate
Step 1 of 2: inositol-3-phosphate synthase (EC 5.5.1.4). Genes: SPBR_08377 (A0A0C2INS8)
  D-glucose 6-phosphate = 1D-myo-inositol 3-phosphate [RHEA:10716]
Step 2 of 2: inositol-phosphate phosphatase (EC 3.1.3.25). Genes: SPBR_07557 (A0A0C2FF51), SPBR_01869 (A0A0C2IS04)
  a myo-inositol phosphate + H2O = myo-inositol + phosphate [RHEA:24056]
